Polypeptide chain elongation in Puccinia striiformis f. sp. tritici PST-78

Class: Protein biosynthesis. Proteins placed by automatic annotation (unreviewed entries).

Member. Genes: PSTG_14211 (A0A0L0UZK4)
  ATP + H2O = ADP + phosphate + H(+) [RHEA:13065]
Other members. Genes: MEF1 (PSTG_12581, A0A0L0V4G9)
